Organism: Cryobacterium gelidum. Proteins placed by automatic annotation (unreviewed entries).

Other members. Genes: E3T50_14245 (A0A4R9ARQ7), pgsA (E3T50_11420, A0A4R9AUC5)

Pathway: phospholipid metabolism (lipid metabolism) in Cryobacterium gelidum.
